AGORA2 Lachnospiraceae nov ERR1022433: Cholesterol metabolism
Organism: Lachnospiraceae nov ERR1022433
4 reactions and 3 genes.
Reactions are grouped by the subsystem they have in other AGORA2 strains.

1. Dimethylallyltranstransferase (DMATT), EC 2.5.1.1
   Dimethylallyl diphosphate + Isopentenyl diphosphate => Geranyl diphosphate + Diphosphate  (cytoplasm)
   Genes: unknown genes and ERR1022433.contigs.RAST.CDS.3075

2. Geranyltranstransferase (GRTT), EC 2.5.1.10
   Geranyl diphosphate + Isopentenyl diphosphate => Farnesyl diphosphate + Diphosphate  (cytoplasm)
   Genes: unknown gene and ERR1022433.contigs.RAST.CDS.3075 and unknown genes

3. Farnesyltranstransferase (FRTT), EC 2.5.1.29
   Farnesyl diphosphate + Isopentenyl diphosphate => 2-trans,6-trans,10-trans-geranylgeranyl diphosphate(3-) + Diphosphate  (cytoplasm)
   Genes: ERR1022433.contigs.RAST.CDS.5415

4. Farnesyltranstransferase (Trans, Trans, Cis-Geranylgeranyl Diphosphate-Generating) (FT), EC 2.5.1.-
   Farnesyl diphosphate + Isopentenyl diphosphate => Diphosphate + trans,trans,cis-Geranylgeranyl diphosphate  (cytoplasm)
   Genes: ERR1022433.contigs.RAST.CDS.4449

Genes: ERR1022433.contigs.RAST.CDS.3075, ERR1022433.contigs.RAST.CDS.5415, ERR1022433.contigs.RAST.CDS.4449